Mannose type O-glycan biosynthesis - Streptomyces laculatispora
KEGG pathway slai00515
Organism: Streptomyces laculatispora (Prokaryotes > Bacteria > Actinomycetota > Streptomyces)
Projected from a reference pathway through KEGG orthologs, so not all of it need apply to this organism.
Only part of this genome's gene assignments is listed here.
Class: Metabolism > Glycan biosynthesis and metabolism

## Reactions
  Dolichyl phosphate D-mannose + [Protein]-L-serine => (Man)1 (Ser/Thr)1. Dolichyl phosphate D-mannose + [Protein]-L-serine <=> Dolichyl phosphate + G13027 (R07620, EC 2.4.1.109). Catalysed by dolichyl-phosphate-mannose-protein mannosyltransferase: P8A22_23295.
